Citrate cycle (TCA cycle) - Clostridioides difficile 630
KEGG pathway cdf00020
Organism: Clostridioides difficile 630 (Prokaryotes > Bacteria > Clostridia > Clostridioides)
Genes are placed on KEGG's reference pathway by orthology. The organism may not use every step.
Class: Metabolism > Carbohydrate metabolism

The citrate cycle (TCA cycle, Krebs cycle) is an important aerobic pathway for the final steps of the oxidation of carbohydrates and fatty acids. The cycle starts with acetyl-CoA, the activated form of acetate, derived from glycolysis and pyruvate oxidation for carbohydrates and from beta oxidation of fatty acids. The two-carbon acetyl group in acetyl-CoA is transferred to the four-carbon compound of oxaloacetate to form the six-carbon compound of citrate. In a series of reactions two carbons in citrate are oxidized to CO2 and the reaction pathway supplies NADH for use in the oxidative phosphorylation and other metabolic processes. The pathway also supplies important precursor metabolites including 2-oxoglutarate. At the end of the cycle the remaining four-carbon part is transformed back to oxaloacetate. According to the genome sequence data, many organisms seem to lack genes for the full cycle, but contain genes for specific segments.

Pyruvate oxidation, pyruvate => acetyl-CoA (module M00307, complete in this genome):
1) Pyruvate + Thiamin diphosphate => 2-(alpha-Hydroxyethyl)thiamine diphosphate. Reaction R00014. No gene is listed for this step.
2) 2-(alpha-Hydroxyethyl)thiamine diphosphate + Enzyme N6-(lipoyl)lysine => [Dihydrolipoyllysine-residue acetyltransferase] S-acetyldihydrolipoyllysine + Thiamin diphosphate. Reaction R03270. No gene is listed for this step.
3) [Dihydrolipoyllysine-residue acetyltransferase] S-acetyldihydrolipoyllysine <=> Acetyl-CoA + Enzyme N6-(dihydrolipoyl)lysine. Acetyl-CoA + Enzyme N6-(dihydrolipoyl)lysine <=> CoA + [Dihydrolipoyllysine-residue acetyltransferase] S-acetyldihydrolipoyllysine (R02569, EC 2.3.1.12). Catalysed by pyruvate dehydrogenase E2 component (dihydrolipoyllysine-residue acetyltransferase): acoC (CD630_00380).
- Alternative to steps 1-3: Pyruvate => Acetyl-CoA. Pyruvate + CoA + NAD+ <=> Acetyl-CoA + CO2 + NADH + H+ (R00209, EC 1.2.1.104). Catalysed by dihydrolipoyl dehydrogenase: CD630_07230, acoL (CD630_00390); pyruvate dehydrogenase E2 component (dihydrolipoyllysine-residue acetyltransferase): acoC. Alternatively: 2 Reduced ferredoxin + Acetyl-CoA + CO2 + 2 H+ <=> 2 Oxidized ferredoxin + Pyruvate + CoA (R01196, EC 1.2.7.1, 1.2.7.11). Catalysed by 2-oxoglutarate/2-oxoacid ferredoxin oxidoreductase subunit alpha: CD630_01160; 2-oxoglutarate/2-oxoacid ferredoxin oxidoreductase subunit beta: CD630_01170, CD630_21980; pyruvate-ferredoxin/flavodoxin oxidoreductase: pfo (CD630_26820). Alternatively: Pyruvate + CoA + Oxidized flavodoxin <=> Acetyl-CoA + CO2 + Reduced flavodoxin (R10866, EC 1.2.8.1). Catalysed by pyruvate-ferredoxin/flavodoxin oxidoreductase: pfo.
4) Enzyme N6-(dihydrolipoyl)lysine <=> Enzyme N6-(lipoyl)lysine. Enzyme N6-(dihydrolipoyl)lysine + NAD+ <=> Enzyme N6-(lipoyl)lysine + NADH + H+ (R07618, EC 1.8.1.4). Catalysed by dihydrolipoyl dehydrogenase: CD630_07230, acoL.

Citrate cycle, second carbon oxidation, 2-oxoglutarate => oxaloacetate (module M00011, partly present):
1) 2-Oxoglutarate + Enzyme N6-(lipoyl)lysine => [Dihydrolipoyllysine-residue succinyltransferase] S-succinyldihydrolipoyllysine. Reaction R00621 then R03316 or R01700. No gene is listed for this step.
2) [Dihydrolipoyllysine-residue succinyltransferase] S-succinyldihydrolipoyllysine <=> Succinyl-CoA + Enzyme N6-(dihydrolipoyl)lysine. Reaction R02570. No gene is listed for this step.
3) Enzyme N6-(dihydrolipoyl)lysine <=> Enzyme N6-(lipoyl)lysine. Reaction R07618 (CD630_07230, acoL), as in step 4 of module M00307.
- Alternative to steps 1-2: 2-Oxoglutarate <=> Succinyl-CoA. 2 Reduced ferredoxin + Succinyl-CoA + CO2 + 2 H+ <=> 2 Oxidized ferredoxin + 2-Oxoglutarate + CoA (R01197, EC 1.2.7.11, 1.2.7.3). Catalysed by 2-oxoglutarate/2-oxoacid ferredoxin oxidoreductase subunit alpha: CD630_01160; 2-oxoglutarate/2-oxoacid ferredoxin oxidoreductase subunit beta: CD630_01170, CD630_21980; 2-oxoglutarate ferredoxin oxidoreductase subunit delta: CD630_01150, CD630_21991; 2-oxoglutarate ferredoxin oxidoreductase subunit gamma: CD630_01180, CD630_21970, CD630_24270.
4) Succinyl-CoA <=> Succinate. Succinyl-CoA + Acetate <=> Acetyl-CoA + Succinate (R10343, EC 2.8.3.18). Catalysed by succinyl-CoA:acetate CoA-transferase: cat1 (CD630_23430).
5) Succinate <=> Fumarate. Reaction R02164. No gene is listed for this step.
6) Fumarate <=> (S)-Malate. (S)-Malate <=> Fumarate + H2O (R01082, EC 4.2.1.2). Catalysed by fumarate hydratase subunit alpha: fumA (CD630_10030); fumarate hydratase subunit beta: fumB (CD630_10040).
7) (S)-Malate => Oxaloacetate. Reaction R00342 or R00361. No gene is listed for this step.

Further reactions:
- Isocitrate <=> 2-Oxoglutarate. Isocitrate + NAD+ <=> 2-Oxoglutarate + CO2 + NADH + H+ (R00709, EC 1.1.1.41). Catalysed by isocitrate dehydrogenase (NAD+): icd (CD630_08340).
- Pyruvate => Oxaloacetate. ATP + Pyruvate + HCO3- <=> ADP + Orthophosphate + Oxaloacetate (R00344, EC 6.4.1.1). Catalysed by pyruvate carboxylase: pycA (CD630_00210).

Modules complete in this genome:
- Pyruvate oxidation, pyruvate => acetyl-CoA (M00307)
